A KEGG organism pathway
Organism: Treponema socranskii subsp. buccale (Prokaryotes > Bacteria > Spirochaetota > Treponema)
Projected from a reference pathway through KEGG orthologs, so not all of it need apply to this organism.

Reaction sequence 1:
Step 1: Pyruvate => (S)-2-Acetolactate. (S)-2-Acetolactate + CO2 <=> 2 Pyruvate (R00226, EC 2.2.1.6). Catalysed by acetolactate synthase I/II/III large subunit: ilvB (HRI97_08710), ilvB (HRI97_09010), HRI97_09265; acetolactate synthase I/III small subunit: ilvN (HRI97_04900).
Step 2: (S)-2-Acetolactate <=> 3-Hydroxy-3-methyl-2-oxobutanoic acid (R05071, EC 1.1.1.86). Catalysed by ketol-acid reductoisomerase: ilvC (HRI97_02690).
Step 3: 3-Hydroxy-3-methyl-2-oxobutanoic acid <=> (R)-2,3-Dihydroxy-3-methylbutanoate. (R)-2,3-Dihydroxy-3-methylbutanoate + NADP+ <=> 3-Hydroxy-3-methyl-2-oxobutanoic acid + NADPH + H+ (R04440, EC 1.1.1.86). Catalysed by ketol-acid reductoisomerase: ilvC.
  Alternative to steps 2-3: (S)-2-Acetolactate => (R)-2,3-Dihydroxy-3-methylbutanoate. (R)-2,3-Dihydroxy-3-methylbutanoate + NADP+ <=> (S)-2-Acetolactate + NADPH + H+ (R04439, EC 1.1.1.86). Catalysed by ketol-acid reductoisomerase: ilvC.
Step 4: (R)-2,3-Dihydroxy-3-methylbutanoate => 3-Methyl-2-oxobutanoic acid. (R)-2,3-Dihydroxy-3-methylbutanoate <=> 3-Methyl-2-oxobutanoic acid + H2O (R04441, EC 4.2.1.9). Catalysed by dihydroxy-acid dehydratase: ilvD (HRI97_08715).
Step 5: 3-Methyl-2-oxobutanoic acid => L-Valine. L-Valine + 2-Oxoglutarate <=> 3-Methyl-2-oxobutanoic acid + L-Glutamate (R01214, EC 2.6.1.42). Catalysed by branched-chain amino acid aminotransferase: HRI97_03700.
Step 6: New starting compound: 2-Oxobutanoate => (S)-2-Aceto-2-hydroxybutanoate. Pyruvate + 2-Oxobutanoate <=> (S)-2-Aceto-2-hydroxybutanoate + CO2 (R08648, EC 2.2.1.6). Catalysed by acetolactate synthase I/II/III large subunit: ilvB, HRI97_09265; acetolactate synthase I/III small subunit: ilvN.
Step 7: (S)-2-Aceto-2-hydroxybutanoate <=> (R)-3-Hydroxy-3-methyl-2-oxopentanoate (R05069, EC 1.1.1.86). Catalysed by ketol-acid reductoisomerase: ilvC.
Step 8: (R)-3-Hydroxy-3-methyl-2-oxopentanoate <=> (R)-2,3-Dihydroxy-3-methylpentanoate. (R)-2,3-Dihydroxy-3-methylpentanoate + NADP+ <=> (R)-3-Hydroxy-3-methyl-2-oxopentanoate + NADPH + H+ (R05068, EC 1.1.1.86). Catalysed by ketol-acid reductoisomerase: ilvC.
Step 9: (R)-2,3-Dihydroxy-3-methylpentanoate => (S)-3-Methyl-2-oxopentanoic acid. (R)-2,3-Dihydroxy-3-methylpentanoate <=> (S)-3-Methyl-2-oxopentanoic acid + H2O (R05070, EC 4.2.1.9). Catalysed by dihydroxy-acid dehydratase: ilvD.
Step 10: (S)-3-Methyl-2-oxopentanoic acid => L-Isoleucine. L-Isoleucine + 2-Oxoglutarate <=> (S)-3-Methyl-2-oxopentanoic acid + L-Glutamate (R02199, EC 2.6.1.42). Catalysed by branched-chain amino acid aminotransferase: HRI97_03700.

Reaction sequence 2:
Step 1: 3-Methyl-2-oxobutanoic acid + Acetyl-CoA => alpha-Isopropylmalate. alpha-Isopropylmalate + CoA <=> Acetyl-CoA + 3-Methyl-2-oxobutanoic acid + H2O (R01213, EC 2.3.3.13). Catalysed by 2-isopropylmalate synthase: leuA (HRI97_04610), HRI97_08745.
Step 2: alpha-Isopropylmalate <=> (2R,3S)-3-Isopropylmalate. alpha-Isopropylmalate <=> 2-Isopropylmaleate + H2O (R03968, EC 4.2.1.33). Catalysed by 3-isopropylmalate/(R)-2-methylmalate dehydratase large subunit: HRI97_06280; 3-isopropylmalate/(R)-2-methylmalate dehydratase small subunit: HRI97_06285. Then: (2R,3S)-3-Isopropylmalate <=> 2-Isopropylmaleate + H2O (R04001, EC 4.2.1.33). Catalysed by 3-isopropylmalate/(R)-2-methylmalate dehydratase large subunit: HRI97_06280; 3-isopropylmalate/(R)-2-methylmalate dehydratase small subunit: HRI97_06285.
Step 3: (2R,3S)-3-Isopropylmalate => 4-Methyl-2-oxopentanoate. (2R,3S)-3-Isopropylmalate + NAD+ <=> (2S)-2-Isopropyl-3-oxosuccinate + NADH + H+ (R04426, EC 1.1.1.85). Catalysed by 3-isopropylmalate dehydrogenase: leuB (HRI97_08740). Then: 4-Methyl-2-oxopentanoate + CO2 <=> (2S)-2-Isopropyl-3-oxosuccinate (R01652). Non-enzymatic.

Reaction sequence 3 (genes listed for only part of it):
Step 1: Pyruvate => (R)-2-Methylmalate. Reaction R07399. No gene is listed for this step.
Step 2: (R)-2-Methylmalate => 2-Methylmaleate. (R)-2-Methylmalate <=> 2-Methylmaleate + H2O (R03896, EC 4.2.1.35). Catalysed by 3-isopropylmalate/(R)-2-methylmalate dehydratase large subunit: HRI97_06280; 3-isopropylmalate/(R)-2-methylmalate dehydratase small subunit: HRI97_06285.
Step 3: 2-Methylmaleate => D-erythro-3-Methylmalate. 2-Methylmaleate + H2O <=> D-erythro-3-Methylmalate (R03898, EC 4.2.1.35). Catalysed by 3-isopropylmalate/(R)-2-methylmalate dehydratase large subunit: HRI97_06280; 3-isopropylmalate/(R)-2-methylmalate dehydratase small subunit: HRI97_06285.
Step 4: D-erythro-3-Methylmalate => 2-Oxobutanoate. 2-Oxobutanoate + CO2 + NADH + H+ <=> D-erythro-3-Methylmalate + NAD+ (R00994, EC 1.1.1.85). Catalysed by 3-isopropylmalate dehydrogenase: leuB.

Further reactions:
  L-Leucine <=> 4-Methyl-2-oxopentanoate. L-Leucine + 2-Oxoglutarate <=> 4-Methyl-2-oxopentanoate + L-Glutamate (R01090, EC 2.6.1.42). Catalysed by branched-chain amino acid aminotransferase: HRI97_03700.

This pathway is Valine, leucine and isoleucine biosynthesis - Treponema socranskii subsp. buccale.
KEGG pathway tsk00290
Class: Metabolism > Amino acid metabolism

Modules complete in this genome:
  Valine/isoleucine biosynthesis, pyruvate => valine / 2-oxobutanoate => isoleucine (M00019)
  Leucine biosynthesis, 2-oxoisovalerate => 2-oxoisocaproate (M00432)
